Organism: Dioscorea dumetorum
Source: MapMan bin assignment (PLAZA 5.0)

Subgroup 1 (7):
DDU095G0016, DDU389G0018, DDU391G0007, DDU500G0293, DDU565G0373, DDU801G0154, DDU823G0007

Regulatory hypusination (5):
DDU588G0008, DDU292G0020, DDU590G0008, DDU469G0204, DDU689G0385

MapMan bin: Protein biosynthesis > translation elongation > eEF5 poly-P/G elongation factor activity
Identifier: 17.5.3
Parent bin: Protein biosynthesis > translation elongation
Child terms with annotated genes: Protein biosynthesis > translation elongation > eEF5 poly-P/G elongation factor activity > poly-P/G elongation factor (eEF5/eIF5A) (7); Protein biosynthesis > translation elongation > eEF5 poly-P/G elongation factor activity > regulatory eEF5 hypusination (5)
